A KEGG organism pathway
Organism: Candidatus Cardinium hertigii (Prokaryotes > Bacteria > Bacteroidota > Cardinium)
Derived from the reference map by orthology, which does not show that the pathway is active here.

## Genes
  nth (DK880_00479): Endonuclease III [K10773; EC 3.2.2.-, 4.2.99.18]
  ung (DK880_00708): Uracil-DNA glycosylase [K03648; EC 3.2.2.27]
  mutY (DK880_00897): Adenine DNA glycosylase [K03575; EC 3.2.2.31]
  DK880_00299: Putative 3-methyladenine DNA glycosylase [K03652; EC 3.2.2.21]
  nfo (DK880_00084): Endonuclease 4 [K01151; EC 3.1.21.2]
  polA (DK880_00405): DNA polymerase I [K02335; EC 2.7.7.7]
  recJ (DK880_00621): Single-stranded-DNA-specific exonuclease RecJ [K07462; EC 3.1.-.-]
  ligA (DK880_00906): DNA ligase [K01972; EC 6.5.1.2]

Name of this pathway: Base excision repair - Candidatus Cardinium hertigii
KEGG pathway cher03410
Class: Genetic Information Processing > Replication and repair
